A KEGG organism pathway
Organism: Paracoccus stylophorae (Prokaryotes > Bacteria > Alphaproteobacteria > Paracoccus)
Derived from the reference map by orthology, which does not show that the pathway is active here.

Reaction sequence 1
1. D-Glucose 1-phosphate => dTDP-glucose. dTTP + D-Glucose 1-phosphate <=> Diphosphate + dTDP-glucose (R02328, EC 2.7.7.24). Catalysed by glucose-1-phosphate thymidylyltransferase: rfbA (JHW45_14300).
2. dTDP-glucose => dTDP-4-oxo-6-deoxy-D-glucose. dTDP-glucose <=> dTDP-4-oxo-6-deoxy-D-glucose + H2O (R06513, EC 4.2.1.46). Catalysed by dTDP-glucose 4,6-dehydratase: rfbB (JHW45_14310).
3. dTDP-4-oxo-6-deoxy-D-glucose <=> dTDP-4-dehydro-beta-L-rhamnose (R06514, EC 5.1.3.13). Catalysed by dTDP-4-dehydrorhamnose 3,5-epimerase: rfbC (JHW45_14315).
4. dTDP-4-dehydro-beta-L-rhamnose => dTDP-L-rhamnose. dTDP-L-rhamnose + NADP+ <=> dTDP-4-dehydro-beta-L-rhamnose + NADPH + H+ (R02777, EC 1.1.1.133). Catalysed by dTDP-4-dehydrorhamnose reductase: rfbD (JHW45_14305).

Further reactions
1D-myo-Inositol 3-phosphate => myo-Inositol. 1D-myo-Inositol 3-phosphate + H2O <=> myo-Inositol + Orthophosphate (R01187, EC 3.1.3.25). Catalysed by myo-inositol-1(or 4)-monophosphatase: JHW45_16180, JHW45_17420.
D-Glucose => D-Glucose 6-phosphate. ATP + D-Glucose <=> ADP + D-Glucose 6-phosphate (R00299, EC 2.7.1.2). Catalysed by glucokinase: JHW45_17360.

This pathway is Streptomycin biosynthesis - Paracoccus stylophorae.
KEGG pathway pstl00521
Class: Metabolism > Biosynthesis of other secondary metabolites

Modules complete in this genome
dTDP-L-Rha biosynthesis, Glc-1P => dTDP-L-Rha (M00793)
